Pentose phosphate pathway in Adineta ricciae

Class: Carbohydrate degradation. Proteins placed by automatic annotation (unreviewed entries).

Sub-pathway: D-ribose 5-phosphate from D-ribulose 5-phosphate (non-oxidative stage)
Step 1 of 1: ribose-5-phosphate isomerase (EC 5.3.1.6). Genes: XAT740_LOCUS19689 (A0A813TEA5), XAT740_LOCUS38296 (A0A815RG67)
  aldehydo-D-ribose 5-phosphate = D-ribulose 5-phosphate [RHEA:14657]

Sub-pathway: D-glyceraldehyde 3-phosphate and beta-D-fructose 6-phosphate from D-ribose 5-phosphate and D-xylulose 5-phosphate (non-oxidative stage)
Step 2 of 3: transaldolase (EC 2.2.1.2). Genes: XAT740_LOCUS36655 (A0A813P0M5), XAT740_LOCUS32097 (A0A815AP03), XAT740_LOCUS29638 (A0A815ES19), XAT740_LOCUS34652 (A0A815LUK2)
  D-sedoheptulose 7-phosphate + D-glyceraldehyde 3-phosphate = D-erythrose 4-phosphate + beta-D-fructose 6-phosphate [RHEA:17053]

Sub-pathway: D-ribulose 5-phosphate from D-glucose 6-phosphate (oxidative stage)
Step 1 of 3: glucose-6-phosphate dehydrogenase (NADP(+)) (EC 1.1.1.49); glucose-6-phosphate dehydrogenase [NAD(P)(+)] (EC 1.1.1.363). Genes: XAT740_LOCUS13665 (A0A814HHK7), XAT740_LOCUS25506 (A0A814MTK5), XAT740_LOCUS24955 (A0A814Y8Q8), XAT740_LOCUS34507 (A0A815LBZ6)
  D-glucose 6-phosphate + NADP(+) = 6-phospho-D-glucono-1,5-lactone + NADPH + H(+) [RHEA:15841]
Step 2 of 3: 6-phosphogluconolactonase (EC 3.1.1.31). Genes: XAT740_LOCUS36062 (A0A815NC67)
  6-phospho-D-glucono-1,5-lactone + H2O = 6-phospho-D-gluconate + H(+) [RHEA:12556]
Step 3 of 3: phosphogluconate dehydrogenase (NADP(+)-dependent, decarboxylating) (EC 1.1.1.44). Genes: XAT740_LOCUS58784 (A0A816G7P6)
  6-phospho-D-gluconate + NADP(+) = D-ribulose 5-phosphate + CO2 + NADPH [RHEA:10116]

Not placed at a step:
Other members. Genes: XAT740_LOCUS52696 (A0A816DPC5), XAT740_LOCUS52702 (A0A816DPS0)
